1,2-propanediol degradation in Tianweitania populi

Class: Polyol metabolism. Proteins placed by automatic annotation (unreviewed entries).

Member: phosphate propanoyltransferase (EC 2.3.1.222). Genes: GCM10016234_16540 (A0A8J3DNP9)
  propanoyl-CoA + phosphate = propanoyl phosphate + CoA [RHEA:28046]
